Nucleotide interconversion in Pediococcus acidilactici ERR2221169
Subsystem of AGORA2 Pediococcus acidilactici ERR2221169, a genome-scale metabolic model of Pediococcus acidilactici ERR2221169, version 2.01. It holds 52 reactions and 30 genes.
Reactions are grouped by the subsystem they have in other AGORA2 strains.

- AMP + ATP <=> 2 ADP in the cytoplasm. Adenylate Kinase (EC 2.7.4.3), encoded by ERR2221169.contigs.RAST.CDS.527. Rhea 12976; KEGG R00127; MetaNetX MNXR95450.
- ADPribose + H2O => AMP + 2 H+ + alpha-D-Ribose 5-phosphate in the cytoplasm. ADPribose Diphosphatase (EC 3.6.1.13), encoded by ERR2221169.contigs.RAST.CDS.1469. MetaNetX MNXR95480.
- H2O + adenosine 3,5-bismonophosphate(4-) => AMP + phosphate in the cytoplasm. 3, 5-Bisphosphate Nucleotidase (EC 3.1.3.7, 3.1.3.97), no gene assigned. Rhea 10043; KEGG R00188; MetaNetX MNXR96321.
- ATP + Cytidine => ADP + CMP + H+ in the cytoplasm. ATPcytidine 5-Phosphotransferase (EC 2.7.1.213, 2.7.1.48), encoded by ERR2221169.contigs.RAST.CDS.811. Rhea 24677; KEGG R00513; MetaNetX MNXR97041.
- Cytidine + GTP => CMP + GDP + H+ in the cytoplasm. cytidine kinase (GTP) (EC 2.7.1.213, 2.7.1.48), encoded by ERR2221169.contigs.RAST.CDS.811. Rhea 28165; KEGG R00517; MetaNetX MNXR97042.
- ATP + CMP <=> ADP + CDP in the cytoplasm. Cytidylate Kinase (CMP) (EC 2.7.4.14, 2.7.4.25), encoded by ERR2221169.contigs.RAST.CDS.1591. Rhea 11603; KEGG R00512; MetaNetX MNXR97047.
- ATP + CDP <=> ADP + CTP in the cytoplasm. Nucleoside-Diphosphate Kinase (ATP:CDP) (EC 2.7.4.6), encoded by ERR2221169.contigs.RAST.CDS.1143 or ERR2221169.contigs.RAST.CDS.1620. Rhea 25240; KEGG R00570; MetaNetX MNXR101936.
- CTP + Reduced thioredoxin => dCTP + H2O + Oxidized thioredoxin in the cytoplasm. ribonucleoside-triphosphate reductase (CTP) (EC 1.17.4.2), encoded by ERR2221169.contigs.RAST.CDS.1295. KEGG R02022; MetaNetX MNXR104076.
- ATP + dCDP <=> ADP + dCTP in the cytoplasm. Nucleoside-Diphosphate Kinase (ATP:dCDP) (EC 2.7.4.6), encoded by ERR2221169.contigs.RAST.CDS.1620 or ERR2221169.contigs.RAST.CDS.1143. Rhea 27681; KEGG R02326; MetaNetX MNXR101939.
- CDP + Reduced thioredoxin => dCDP + H2O + Oxidized thioredoxin in the cytoplasm. Ribonucleoside-Diphosphate Reductase (CDP) (EC 1.17.4.1), encoded by ERR2221169.contigs.RAST.CDS.303 and ERR2221169.contigs.RAST.CDS.94 and ERR2221169.contigs.RAST.CDS.93. KEGG R02024; MetaNetX MNXR104064.
- ATP + dCMP <=> ADP + dCDP in the cytoplasm. Cytidylate Kinase (dCMP) (EC 2.7.4.13, 2.7.4.14, 2.7.4.25), encoded by ERR2221169.contigs.RAST.CDS.1591. Rhea 25097; KEGG R01665; MetaNetX MNXR97053.
- 2-deoxyadenosine + H2O + H+ => Deoxyinosine + Ammonium in the cytoplasm. Deoxyadenosine Deaminase (EC 3.5.4.4), encoded by ERR2221169.contigs.RAST.CDS.1414. Rhea 28193; KEGG R02556; MetaNetX MNXR97076.
- ATP + 2-deoxyadenosine => ADP + dAMP(2-) + H+ in the cytoplasm. Deoxyadenosine Kinase (EC 2.7.1.145, 2.7.1.74, 2.7.1.76), encoded by (ERR2221169.contigs.RAST.CDS.560 or ERR2221169.contigs.RAST.CDS.599) and (ERR2221169.contigs.RAST.CDS.599 or ERR2221169.contigs.RAST.CDS.560). Rhea 23455; KEGG R02089; MetaNetX MNXR97079.
- ATP + dAMP(2-) <=> ADP + dADP in the cytoplasm. ATP:AMP Phosphotransferase Ec:2.7.4.11, encoded by ERR2221169.contigs.RAST.CDS.527. MetaNetX MNXR68634.
- dATP + GMP <=> dADP + GDP in the cytoplasm. guanylate kinase (GMPdATP) (EC 2.7.4.8), encoded by ERR2221169.contigs.RAST.CDS.1408 or ERR2221169.contigs.RAST.CDS.1831. MetaNetX MNXR69139.
- ATP + dADP <=> ADP + dATP in the cytoplasm. Nucleoside-Diphosphate Kinase (ATP:dADP) (EC 2.7.4.6), encoded by ERR2221169.contigs.RAST.CDS.1143 or ERR2221169.contigs.RAST.CDS.1620. Rhea 27677; KEGG R01137; MetaNetX MNXR101940.
- ATP + Deoxyuridine => ADP + dUMP + H+ in the cytoplasm. Deoxyuridine Kinase (ATP:Deoxyuridine) (EC 2.7.1.145, 2.7.1.21), encoded by ERR2221169.contigs.RAST.CDS.439. Rhea 28209; KEGG R02099; MetaNetX MNXR97817.
- dUMP + 5,10-Methylenetetrahydrofolate => 7,8-Dihydrofolate + dTMP in the cytoplasm. Thymidylate Synthase (EC 2.1.1.45), encoded by ERR2221169.contigs.RAST.CDS.1601. KEGG R02101; MetaNetX MNXR104889.
- ATP + dTMP => ADP + dTDP in the cytoplasm. DTMP Kinase (EC 2.7.4.12, 2.7.4.13, 2.7.4.9), encoded by ERR2221169.contigs.RAST.CDS.103. Rhea 13520; KEGG R02094; MetaNetX MNXR97804.
- ATP + dTDP <=> ADP + dTTP in the cytoplasm. Nucleoside-Diphosphate Kinase (ATP:dTDP) (EC 2.7.4.6), encoded by ERR2221169.contigs.RAST.CDS.1143 or ERR2221169.contigs.RAST.CDS.1620. Rhea 27685; KEGG R02093; MetaNetX MNXR101937.
- Deoxyuridine + phosphate <=> 2-Deoxy-D-ribose 1-phosphate + uracil in the cytoplasm. Deoxyuridine Phosphorylase (EC 2.4.2.1, 2.4.2.2, 2.4.2.3, 2.4.2.4), encoded by ERR2221169.contigs.RAST.CDS.181 or ERR2221169.contigs.RAST.CDS.185. Rhea 22827; KEGG R02484; MetaNetX MNXR97818.
- Guanosine + H2O => Guanine + D-ribose in the cytoplasm. Guanosine ribohydrolase (EC 3.2.2.1), encoded by ERR2221169.contigs.RAST.CDS.1059 or ERR2221169.contigs.RAST.CDS.1430 or ERR2221169.contigs.RAST.CDS.553. MetaNetX MNXR69180.
- H2O + Inosine => Hypoxanthine + D-ribose in the cytoplasm. Inosine hydrolase (EC 3.2.2.8), encoded by ERR2221169.contigs.RAST.CDS.553 or ERR2221169.contigs.RAST.CDS.1430 or ERR2221169.contigs.RAST.CDS.1059. MetaNetX MNXR69281.
- ATP + GDP <=> ADP + GTP in the cytoplasm. Nucleoside-Diphosphate Kinase (ATP:GDP) (EC 2.7.4.6), encoded by ERR2221169.contigs.RAST.CDS.1143 or ERR2221169.contigs.RAST.CDS.1620. Rhea 27689; KEGG R00330; MetaNetX MNXR96119.
- ATP + UDP <=> ADP + UTP in the cytoplasm. Nucleoside-Diphosphate Kinase (ATP:UDP) (EC 2.7.4.6), encoded by ERR2221169.contigs.RAST.CDS.1620 or ERR2221169.contigs.RAST.CDS.1143. Rhea 25101; KEGG R00156; MetaNetX MNXR101935.
- ATP + Ammonium + UTP => ADP + CTP + 2 H+ + phosphate in the cytoplasm. CTP Synthase (NH3) (EC 6.3.4.2), encoded by ERR2221169.contigs.RAST.CDS.31. Rhea 16600; KEGG R00571; MetaNetX MNXR96944.
- Cytidine + UTP => CMP + H+ + UDP in the cytoplasm. UTPcytidine 5-phosphotransferase (EC 2.7.1.48), encoded by ERR2221169.contigs.RAST.CDS.811. MetaNetX MNXR73672.
- Reduced thioredoxin + UTP => dUTP + H2O + Oxidized thioredoxin in the cytoplasm. ribonucleoside-triphosphate reductase (UTP) (EC 1.17.4.2), encoded by ERR2221169.contigs.RAST.CDS.1295. KEGG R02023; MetaNetX MNXR104079.
- ATP + dUDP <=> ADP + dUTP in the cytoplasm. Nucleoside-Diphosphate Kinase (ATP:dUDP) (EC 2.7.4.6), encoded by ERR2221169.contigs.RAST.CDS.1620 or ERR2221169.contigs.RAST.CDS.1143. Rhea 28585; KEGG R02331; MetaNetX MNXR101938.
- Adenosine + phosphate <=> Adenine + alpha-D-Ribose 1-phosphate in the cytoplasm. Purine-Nucleoside Phosphorylase (Adenosine) (EC 2.4.2.1), encoded by ERR2221169.contigs.RAST.CDS.181. Rhea 27645; KEGG R01561; MetaNetX MNXR103343.
- Adenine + H2O + H+ => Hypoxanthine + Ammonium in the cytoplasm. adenine deaminase (EC 3.5.4.2), encoded by ERR2221169.contigs.RAST.CDS.1412. Rhea 23691; KEGG R01244; MetaNetX MNXR95443.
- phosphate + xanthosine <=> alpha-D-Ribose 1-phosphate + Xanthine in the cytoplasm. Purine-Nucleoside Phosphorylase (Xanthosine) (EC 2.4.2.-, 2.4.2.1), encoded by ERR2221169.contigs.RAST.CDS.181. Rhea 27641; KEGG R02297; MetaNetX MNXR103349.
- ADP + Reduced thioredoxin => dADP + H2O + Oxidized thioredoxin in the cytoplasm. Ribonucleoside-Diphosphate Reductase (ADP) (EC 1.17.4.1), encoded by ERR2221169.contigs.RAST.CDS.94 and ERR2221169.contigs.RAST.CDS.93 and ERR2221169.contigs.RAST.CDS.303. KEGG R02017; MetaNetX MNXR104060.
- GDP + Reduced thioredoxin => dGDP + H2O + Oxidized thioredoxin in the cytoplasm. Ribonucleoside-Diphosphate Reductase (GDP) (EC 1.17.4.1), encoded by ERR2221169.contigs.RAST.CDS.303 and ERR2221169.contigs.RAST.CDS.94 and ERR2221169.contigs.RAST.CDS.93. KEGG R02019; MetaNetX MNXR104062.
- ATP + dGMP <=> ADP + dGDP in the cytoplasm. Deoxyguanylate Kinase (dGMP:ATP) (EC 2.7.4.12, 2.7.4.13, 2.7.4.8), encoded by ERR2221169.contigs.RAST.CDS.1408 or ERR2221169.contigs.RAST.CDS.1831. Rhea 12700; KEGG R02090; MetaNetX MNXR97320.
- ATP + dGDP <=> ADP + dGTP in the cytoplasm. Nucleoside-Diphosphate Kinase (ATP:dGDP) (EC 2.7.4.6), encoded by ERR2221169.contigs.RAST.CDS.1143 or ERR2221169.contigs.RAST.CDS.1620. Rhea 27693; KEGG R01857; MetaNetX MNXR96118.
- dGTP + H2O => Deoxyguanosine + triphosphate(5-) in the cytoplasm. Nucleoside triphosphate tripolyhydrolase (EC 3.1.5.1), encoded by ERR2221169.contigs.RAST.CDS.34. MetaNetX MNXR69563.
- ATP + Deoxyguanosine => ADP + dGMP + H+ in the cytoplasm. ATP:Deoxyguanosine 5-Phosphotransferase (EC 2.7.1.113), encoded by (ERR2221169.contigs.RAST.CDS.599 or ERR2221169.contigs.RAST.CDS.560) and (ERR2221169.contigs.RAST.CDS.599 or ERR2221169.contigs.RAST.CDS.560). MetaNetX MNXR1527.
- AMP + triphosphate(5-) <=> ADP + Diphosphate in the cytoplasm. adenylate kinase (Inorganic triphosphate) (EC 2.7.4.3), encoded by ERR2221169.contigs.RAST.CDS.527. MetaNetX MNXR480.
- Reduced thioredoxin + UDP => dUDP + H2O + Oxidized thioredoxin in the cytoplasm. Ribonucleoside-Diphosphate Reductase (UDP) (EC 1.17.4.1), encoded by ERR2221169.contigs.RAST.CDS.94 and ERR2221169.contigs.RAST.CDS.93 and ERR2221169.contigs.RAST.CDS.303. KEGG R02018; MetaNetX MNXR104066.
- ATP + Reduced thioredoxin => dATP + H2O + Oxidized thioredoxin in the cytoplasm. ribonucleoside-triphosphate reductase (ATP) (EC 1.17.4.2), encoded by ERR2221169.contigs.RAST.CDS.1295. KEGG R02014; MetaNetX MNXR104070.
- GTP + Reduced thioredoxin => dGTP + H2O + Oxidized thioredoxin in the cytoplasm. ribonucleoside-triphosphate reductase (GTP) (EC 1.17.4.2), encoded by ERR2221169.contigs.RAST.CDS.1295. KEGG R02020; MetaNetX MNXR104073.
- ATP + Thymidine => ADP + dTMP + H+ in the cytoplasm. Thymidine Kinase (ATP:Thymidine) (EC 2.7.1.145, 2.7.1.21), encoded by ERR2221169.contigs.RAST.CDS.439. KEGG R01567; MetaNetX MNXR104885.
- ATP + UMP => ADP + UDP in the cytoplasm. uridylate kinase (UMP) (EC 2.7.4.22), no gene assigned.
- H2O + xanthosine => D-ribose + Xanthine in the cytoplasm. Xanthosine hydrolase (EC 3.2.2.8), encoded by ERR2221169.contigs.RAST.CDS.1059 or ERR2221169.contigs.RAST.CDS.1430 or ERR2221169.contigs.RAST.CDS.553. MetaNetX MNXR70077.
- L-aspartate + GTP + IMP => N6-(1,2-Dicarboxyethyl)-AMP + GDP + 2 H+ + phosphate in the cytoplasm. Adenylosuccinate Synthase (EC 6.3.4.4), encoded by ERR2221169.contigs.RAST.CDS.350. Rhea 15756; KEGG R01135; MetaNetX MNXR95495.
- Cytidine + ITP(3-) => CMP + H+ + IDP(3-) in the cytoplasm. ITPcytidine 5-phosphotransferase (EC 2.7.4.14), encoded by ERR2221169.contigs.RAST.CDS.1591. MetaNetX MNXR73711.
- ATP + IDP(3-) <=> ADP + ITP(3-) in the cytoplasm. Nucleoside-Diphosphate Kinase (ATP:IDP) (EC 2.7.4.6), encoded by ERR2221169.contigs.RAST.CDS.1143 or ERR2221169.contigs.RAST.CDS.1620. Rhea 30350; KEGG R00722; MetaNetX MNXR101941.
- ATP + GMP <=> ADP + GDP in the cytoplasm. Guanylate Kinase (GMP:ATP) (EC 2.7.4.8), encoded by ERR2221169.contigs.RAST.CDS.1831 or ERR2221169.contigs.RAST.CDS.1408. Rhea 20783; KEGG R00332; MetaNetX MNXR100144.
- GMP + 2 H+ + NADPH => IMP + NADP+ + Ammonium in the cytoplasm. GMP Reductase (EC 1.7.1.7), encoded by ERR2221169.contigs.RAST.CDS.1215. Rhea 17188; KEGG R01134; MetaNetX MNXR100382.
- H2O + IMP + NAD+ => H+ + NADH + Xanthosine 5-phosphate in the cytoplasm. IMP Dehydrogenase (EC 1.1.1.205), encoded by ERR2221169.contigs.RAST.CDS.1066. Rhea 11711; KEGG R01130; MetaNetX MNXR100830.
- ATP + L-glutamine + H2O + Xanthosine 5-phosphate => AMP + L-glutamate + GMP + 2 H+ + Diphosphate in the cytoplasm. GMP Synthase (EC 6.3.5.2), encoded by ERR2221169.contigs.RAST.CDS.1387. Rhea 11683; KEGG R01231; MetaNetX MNXR100384.

Genes: ERR2221169.contigs.RAST.CDS.1412, ERR2221169.contigs.RAST.CDS.527, ERR2221169.contigs.RAST.CDS.1469, ERR2221169.contigs.RAST.CDS.350, ERR2221169.contigs.RAST.CDS.31, ERR2221169.contigs.RAST.CDS.811, ERR2221169.contigs.RAST.CDS.1591, ERR2221169.contigs.RAST.CDS.1414, ERR2221169.contigs.RAST.CDS.560, ERR2221169.contigs.RAST.CDS.599, ERR2221169.contigs.RAST.CDS.1408, ERR2221169.contigs.RAST.CDS.1831, ERR2221169.contigs.RAST.CDS.103, ERR2221169.contigs.RAST.CDS.439, ERR2221169.contigs.RAST.CDS.181, ERR2221169.contigs.RAST.CDS.185, ERR2221169.contigs.RAST.CDS.1215, ERR2221169.contigs.RAST.CDS.1387, ERR2221169.contigs.RAST.CDS.1059, ERR2221169.contigs.RAST.CDS.1430, ERR2221169.contigs.RAST.CDS.553, ERR2221169.contigs.RAST.CDS.1066, ERR2221169.contigs.RAST.CDS.1143, ERR2221169.contigs.RAST.CDS.1620, ERR2221169.contigs.RAST.CDS.34, ERR2221169.contigs.RAST.CDS.94, ERR2221169.contigs.RAST.CDS.93, ERR2221169.contigs.RAST.CDS.303, ERR2221169.contigs.RAST.CDS.1295, ERR2221169.contigs.RAST.CDS.1601